A KEGG organism pathway
Organism: Salinicoccus sp. HZC-1 (Prokaryotes > Bacteria > Bacilli > Salinicoccus)
Derived from the reference map by orthology, which does not show that the pathway is active here.
Only part of this genome's gene assignments is listed here.

## Reaction sequence 1 (genes listed for only part of it)
Step 1: Phosphoenolpyruvate + D-Erythrose 4-phosphate => 2-Dehydro-3-deoxy-D-arabino-heptonate 7-phosphate. Phosphoenolpyruvate + D-Erythrose 4-phosphate + H2O <=> 2-Dehydro-3-deoxy-D-arabino-heptonate 7-phosphate + Orthophosphate (R01826, EC 2.5.1.54). Catalysed by 3-deoxy-7-phosphoheptulonate synthase: aroF (ACKRAT_00710).
Step 2: 2-Dehydro-3-deoxy-D-arabino-heptonate 7-phosphate => 3-Dehydroquinate. Reaction R03083.
Step 3: 3-Dehydroquinate <=> 3-Dehydroshikimate. 3-Dehydroquinate <=> 3-Dehydroshikimate + H2O (R03084, EC 4.2.1.10). Catalysed by 3-dehydroquinate dehydratase I: aroD (ACKRAT_02480).
Step 4: 3-Dehydroshikimate <=> Shikimate. Reaction R02413.
Step 5: Shikimate => Shikimate 3-phosphate. Reaction R02412.
Step 6: Shikimate 3-phosphate <=> 5-O-(1-Carboxyvinyl)-3-phosphoshikimate. Phosphoenolpyruvate + Shikimate 3-phosphate <=> Orthophosphate + 5-O-(1-Carboxyvinyl)-3-phosphoshikimate (R03460, EC 2.5.1.19). Catalysed by 3-phosphoshikimate 1-carboxyvinyltransferase: aroA (ACKRAT_07105), aroA (ACKRAT_14300).
Step 7: 5-O-(1-Carboxyvinyl)-3-phosphoshikimate => Chorismate. 5-O-(1-Carboxyvinyl)-3-phosphoshikimate <=> Chorismate + Orthophosphate (R01714, EC 4.2.3.5). Catalysed by chorismate synthase: aroC (ACKRAT_07095).

## Further reactions
* Chorismate => Anthranilate. Chorismate + Ammonia <=> Anthranilate + Pyruvate + H2O (R00985, EC 4.1.3.27). Catalysed by anthranilate synthase component I: trpE (ACKRAT_09740).
* Chorismate => Anthranilate. Chorismate + L-Glutamine <=> Anthranilate + Pyruvate + L-Glutamate (R00986, EC 4.1.3.27). Catalysed by anthranilate synthase component I: trpE.
* Indoleglycerol phosphate <=> L-Tryptophan. L-Serine + Indoleglycerol phosphate <=> L-Tryptophan + D-Glyceraldehyde 3-phosphate + H2O (R02722, EC 4.2.1.20). Catalysed by tryptophan synthase alpha chain: trpA (ACKRAT_02895); tryptophan synthase beta chain: trpB (ACKRAT_02890).
* Indoleglycerol phosphate <=> Indole. Indoleglycerol phosphate <=> Indole + D-Glyceraldehyde 3-phosphate (R02340, EC 4.2.1.20). Catalysed by tryptophan synthase alpha chain: trpA; tryptophan synthase beta chain: trpB.
* Indole => L-Tryptophan. L-Serine + Indole <=> L-Tryptophan + H2O (R00674, EC 4.2.1.20). Catalysed by tryptophan synthase alpha chain: trpA; tryptophan synthase beta chain: trpB.

Name of this pathway: Phenylalanine, tyrosine and tryptophan biosynthesis - Salinicoccus sp. HZC-1
KEGG pathway sahz00400
Class: Metabolism > Amino acid metabolism

## Modules complete in this genome
* Shikimate pathway, phosphoenolpyruvate + erythrose-4P => chorismate (M00022)
